Organism: Aquilegia oxysepala
Source: MapMan bin assignment (PLAZA 5.0)

Genes assigned to this bin (6):
Aqoxy5G01047, Aqoxy5G01654, Aqoxy3G02468, Aqoxy7G00342, Aqoxy6G01761, Aqoxy1G00775

MapMan bin: Phytohormone action > brassinosteroid > perception and signal transduction > receptor complex > signalling protein kinase (BSK)
Identifier: 11.3.2.1.4
Parent bin: Phytohormone action > brassinosteroid > perception and signal transduction > receptor complex
